# RNA degradation - Agrobacterium arsenijevicii
KEGG pathway aars03018
Organism: Agrobacterium arsenijevicii (Prokaryotes > Bacteria > Alphaproteobacteria > Agrobacterium)
Projected from a reference pathway through KEGG orthologs, so not all of it need apply to this organism.
Only part of this genome's gene assignments is listed here.
Class: Genetic Information Processing > Folding, sorting and degradation

The correct processing, quality control and turnover of cellular RNA molecules are critical to many aspects in the expression of genetic information. In eukaryotes, two major pathways of mRNA decay exist and both pathways are initiated by poly(A) shortening of the mRNA. In the 5' to 3' pathway, this is followed by decapping which then permits the 5' to 3' exonucleolytic degradation of transcripts. In the 3' to 5' pathway, the exosome, a large multisubunit complex, plays a key role. The exosome exists in archaeal cells, too. In bacteria, endoribonuclease E, a key enzyme involved in RNA decay and processing, organizes a protein complex called degradosome. RNase E or R interacts with the phosphate-dependent exoribonuclease polynucleotide phosphorylase, DEAD-box helicases, and additional factors in the RNA-degrading complex.

[Genes]
- pnp (AB1J11_012975): polyribonucleotide nucleotidyltransferase [K00962; EC 2.7.7.8]
- rho (AB1J11_012570): transcription termination factor Rho [K03628]
- groL (AB1J11_001585): chaperonin GroEL [K04077; EC 5.6.1.7]
- ppk2 (AB1J11_000465): polyphosphate kinase [K22468; EC 2.7.4.34]
